Oxidative Phosphorylation in Aeromicrobium choanae 9H 4
Subsystem of EMBL GEMs Aeromicrobium choanae 9H 4, a genome-scale metabolic model of Aeromicrobium choanae 9H 4. It holds 20 reactions and 27 genes.
The model file names no subsystems; reactions are grouped by the subsystem or pathway that their identifiers have in BiGG, VMH, KEGG or MetaCyc, so a group may be only a fragment of its pathway.

- ATP [cytosol] + H2O [cytosol] + Calcium [extracellular space] => ADP [cytosol] + Calcium [cytosol] + H+ [cytosol] + Phosphate [cytosol]. Calcium transport via ABC system (EC 3.6.3.8), encoded by WP_078701055.1.
- Ubiquinone-8 [cytosol] + D-Glucose [periplasm] + H2O [periplasm] => Ubiquinol-8 [cytosol] + D-Gluconate [periplasm] + H+ [periplasm]. Glucose dehydrogenase (ubiquinone-8 as acceptor) (periplasm), encoded by WP_078700804.1.
- L-Lactate + Ubiquinone-8 => Pyruvate + Ubiquinol-8 in the cytosol. L-Lactate dehydrogenase (ubiquinone) (EC 1.1.2.3), encoded by WP_078699259.1.
- H2O + Pyruvate + Ubiquinone-8 => Acetate + CO2 + Ubiquinol-8 in the cytosol. Pyruvate oxidase, encoded by WP_078700342.1.
- H+ + NADH + Ubiquinone-8 => NAD+ + Ubiquinol-8 in the cytosol. NADH dehydrogenase (ubiquinone-8 ), encoded by WP_078699902.1.
- H+ + NADPH + Ubiquinone-8 => NADP+ + Ubiquinol-8 in the cytosol. NADPH Quinone Reductase (Ubiquinone-8), encoded by WP_078700166.1 or WP_078700643.1.
- NAD+ + NADPH => NADH + NADP+ in the cytosol. NAD transhydrogenase (EC 1.6.1.3), encoded by WP_078699496.1 and WP_078699497.1.
- 2 H+ [cytosol] + Nitrate [cytosol] + Ubiquinol-8 [cytosol] => H2O [cytosol] + Nitrite [cytosol] + Ubiquinone-8 [cytosol] + 2 H+ [extracellular space]. Nitrate reductase (Ubiquinol-8), encoded by WP_078698783.1 and WP_078698784.1 and WP_078698785.1 and WP_078698786.1.
- 5 H+ + 3 NADH + Nitrite => 2 H2O + 3 NAD+ + Ammonium in the cytosol. Nitrite Reductase (NADH) (EC 1.7.1.4), encoded by WP_078698630.1 and WP_078700834.1 and WP_078701235.1.
- H+ + NADPH + Ubiquinone => NADP+ + Ubiquinol in the cytosol. QRr, encoded by WP_078701320.1.
- NADH [cytosol] + NADP+ [cytosol] + 2 H+ [extracellular space] => 2 H+ [cytosol] + NAD+ [cytosol] + NADPH [cytosol]. NAD(P) transhydrogenase (EC 1.6.1.1), encoded by WP_078699496.1 and WP_078699497.1.
- NADH [cytosol] + NADP+ [cytosol] + 2 H+ [periplasm] => 2 H+ [cytosol] + NAD+ [cytosol] + NADPH [cytosol]. NAD(P) transhydrogenase (periplasm) (EC 1.6.1.1), encoded by WP_078699496.1 and WP_078699497.1.
- H+ + NADPH + Oxidized thioredoxin => NADP+ + Reduced thioredoxin in the cytosol. Thioredoxin reductase (NADPH) (EC 1.8.1.9), encoded by WP_078698589.1 or WP_078699627.1 or WP_078700803.1.
- 2 H+ [cytosol] + 2 Ferricytochrome c [cytosol] + Ubiquinol [cytosol] => 2 H+ [extracellular space] + 2 Ferrocytochrome c C42H53FeN8O6S2 [cytosol] + Ubiquinone [cytosol]. CYO1a, encoded by WP_078700702.1 and WP_078700703.1 and WP_078700704.1.
- 0.5 O2 + 2 Ferrocytochrome c C42H53FeN8O6S2 => H2O + 2 Ferricytochrome c in the cytosol. CYO1b, encoded by WP_078698284.1 and WP_078700694.1 and WP_078700705.1 and WP_078701449.1.
- L-Lactate + Menaquinone 8 => Menaquinol 8 + Pyruvate in the cytosol. L-Lactate dehydrogenase (menaquinone) (EC 1.1.2.3), encoded by WP_078699259.1.
- 2 H+ [cytosol] + Menaquinol 8 [cytosol] + Nitrate [cytosol] => H2O [cytosol] + Menaquinone 8 [cytosol] + Nitrite [cytosol] + 2 H+ [extracellular space]. Nitrate reductase (Menaquinol-8), encoded by WP_078698783.1 and WP_078698784.1 and WP_078698785.1 and WP_078698786.1.
- H+ + Menaquinone 8 + NADH => Menaquinol 8 + NAD+ in the cytosol. NADH dehydrogenase (menaquinone-8 & 0 protons), encoded by WP_078699902.1.
- 2-Demethylmenaquinone 8 + H+ + NADH => 2-Demethylmenaquinol 8 + NAD+ in the cytosol. NADH dehydrogenase (demethylmenaquinone-8 & 0 protons), encoded by WP_078699902.1.
- 2-Demethylmenaquinol 8 [cytosol] + H+ [extracellular space] + Trimethylamine N-oxide [extracellular space] => 2-Demethylmenaquinone 8 [cytosol] + H2O [extracellular space] + Trimethylamine [extracellular space]. Trimethylamine N-oxide reductase (demethylmenaquinol 8), no gene assigned.